Organism: Trochodendron aralioides
Source: MapMan bin assignment (PLAZA 5.0)

Genes assigned to this bin (1):
- TAR624G1052

MapMan bin: External stimuli response > pathogen > effector-triggered immunity (ETI) network > immunity suppressor protein (SOBER/TIPSY)
Identifier: 26.9.2.6
Parent bin: External stimuli response > pathogen > effector-triggered immunity (ETI) network
